Organism: Sakesphorus luctuosus. Proteins placed by automatic annotation (unreviewed entries).

Other members. Genes: Pts (SAKLUC_R09805, A0A7K8YZQ4)

Pathway: tetrahydrobiopterin biosynthesis (cofactor biosynthesis) in Sakesphorus luctuosus.
